Organism: Pseudomonas moorei. Proteins placed by automatic annotation (unreviewed entries).

Sub-pathway: L-alanine and anthranilate from L-kynurenine
Step 1 of 1: kynureninase (EC 3.7.1.3). Genes: kynU (SAMN04490195_0109, A0A1H0XRK9)
  3-hydroxy-L-kynurenine + H2O = 3-hydroxyanthranilate + L-alanine + H(+) [RHEA:25143]
  L-kynurenine + H2O = anthranilate + L-alanine + H(+) [RHEA:16813]

Pathway: L-kynurenine degradation (amino-acid degradation) in Pseudomonas moorei.
